Organism: Solanum lycopersicum

Inferred computationally, by protein orthology, from the curated rice pathway; names of forms and residue numbers follow that pathway's proteins.

Steps in order:

Step 1: geranylgeranyl-chlorophyll a+NADPH->dihydrogeranylgeranyl-chlorophyll a+NADP+
Equation: geranylgeranyl-chlorophyll a + NADPH → dihydrogeranylgeranyl-chlorophyll a + NADP+
Location: plastid stroma
Catalyst: LOC101262299
Leads to: step 2

Step 2: dihydrogeranylgeranyl-chlorophyll a+NADPH->tetrahydrogeranylgeranyl-chlorophyll a+NADP+
Equation: dihydrogeranylgeranyl-chlorophyll a + NADPH → tetrahydrogeranylgeranyl-chlorophyll a + NADP+
Location: plastid stroma
Catalyst: LOC101262299
Leads to: step 3

Step 3: tetrahydrogeranylgeranyl-chlorophyll a+NADPH->chlorophyll a+NADP+
Equation: tetrahydrogeranylgeranyl-chlorophyll a + NADPH → chlorophyll a + NADP+
Location: plastid stroma
Catalyst: LOC101262299

Genes (1): LOC101262299

Pathway: Chlorophyll a biosynthesis II
Plant Reactome R-SLY-1119605; GO: chlorophyll biosynthetic process (GO:0015995)

Part of: Cofactor biosyntheses